Gluconeogenesis in Sinosporangium album

Class: Carbohydrate biosynthesis. Proteins placed by automatic annotation (unreviewed entries).

Member: phosphoenolpyruvate carboxykinase (GTP) (EC 4.1.1.32). Genes: pckG (SAMN05421505_10920, A0A1G7XXD7)
  oxaloacetate + GTP = phosphoenolpyruvate + GDP + CO2 [RHEA:10388]
Member: fructose-bisphosphatase (EC 3.1.3.11). Genes: SAMN05421505_10941 (A0A1G7XZ49)
  beta-D-fructose 1,6-bisphosphate + H2O = beta-D-fructose 6-phosphate + phosphate [RHEA:11064]
Member: triose-phosphate isomerase (EC 5.3.1.1). Genes: tpiA (SAMN05421505_10737, A0A1G7WIA1)
  D-glyceraldehyde 3-phosphate = dihydroxyacetone phosphate [RHEA:18585]
